Ligand: CCN1
Organism: Bos taurus

Receptors in cell-cell communication lists:
- ITGAM: listed by ConnectomeDB2025; inferred from the human pair; PMID 12036876, 12736251
- ITGAV (Integrin alpha-V): listed by ConnectomeDB2025; inferred from the human pair; PMID 11287419, 9446626
- ITGB2 (Integrin beta-2): listed by ConnectomeDB2025; inferred from the human pair; PMID 12036876, 12736251
- ITGB3: listed by ConnectomeDB2025; inferred from the human pair; PMID 11287419, 9446626
- ITGB5 (Integrin beta-5): listed by ConnectomeDB2025; inferred from the human pair; PMID 11287419
- LRP1: listed by ConnectomeDB2025; inferred from the human pair; PMID 22363611
- SDC4: listed by ConnectomeDB2025; inferred from the human pair; PMID 16275757
- TLR2 (Toll-like receptor 2): listed by ConnectomeDB2025; inferred from the human pair; PMID 32144270
- TLR4 (Toll-like receptor 4): listed by ConnectomeDB2025; inferred from the human pair; PMID 32144270